# Mycolic acid biosynthesis - Neisseria leonii
KEGG pathway nln00074
Organism: Neisseria leonii (Prokaryotes > Bacteria > Betaproteobacteria > Neisseria)
Derived from the reference map by orthology, which does not show that the pathway is active here.
Only part of this genome's gene assignments is listed here.
Class: Metabolism > Lipid metabolism

Reactions
- Malonyl-CoA + Acyl-carrier protein => Malonyl-[acyl-carrier protein]. Malonyl-CoA + Acyl-carrier protein <=> CoA + Malonyl-[acyl-carrier protein] (R01626, EC 2.3.1.39). Catalysed by [acyl-carrier-protein] S-malonyltransferase: fabD (ORY85_05925).
- Apo-[acyl-carrier protein] => Acyl-carrier protein. CoA + Apo-[acyl-carrier protein] <=> Adenosine 3',5'-bisphosphate + Acyl-carrier protein (R01625, EC 2.7.8.7). Catalysed by holo-[acyl-carrier protein] synthase: acpS (ORY85_04955).
